L-threonine biosynthesis in Roseibium hamelinense

Class: Amino-acid biosynthesis. Proteins placed by automatic annotation (unreviewed entries).

Sub-pathway: L-threonine from L-aspartate
Step 1 of 5: aspartate kinase (EC 2.7.2.4). Genes: JM93_04231 (A0A562SG46)
  L-aspartate + ATP = 4-phospho-L-aspartate + ADP [RHEA:23776]
Step 2 of 5: aspartate-semialdehyde dehydrogenase (EC 1.2.1.11). Genes: asd (JM93_04292, A0A562SFL9), asd (JM93_00204, A0A562TGG6)
  L-aspartate 4-semialdehyde + phosphate + NADP(+) = 4-phospho-L-aspartate + NADPH + H(+) [RHEA:24284]
Step 4 of 5: homoserine kinase (EC 2.7.1.39). Genes: thrB (JM93_02198, A0A562T1S2)
  L-homoserine + ATP = O-phospho-L-homoserine + ADP + H(+) [RHEA:13985]
Step 5 of 5: threonine synthase (EC 4.2.3.1). Genes: JM93_02192 (A0A562T1Q2)
  O-phospho-L-homoserine + H2O = L-threonine + phosphate [RHEA:10840]

Not placed at a step:
Other members. Genes: JM93_00221 (A0A562THM3)
